One subsystem of EMBL GEMs Microbacterium ketosireducens DSM 12510, a genome-scale metabolic model of Microbacterium ketosireducens DSM 12510: 21 reactions and 21 genes.
The model file names no subsystems; reactions are grouped by the subsystem or pathway that their identifiers have in BiGG, VMH, KEGG or MetaCyc, so a group may be only a fragment of its pathway.

1. 3-deoxy-D-arabino-heptulosonate 7-phosphate synthetase, EC 2.5.1.54
   D-Erythrose 4-phosphate + H2O + Phosphoenolpyruvate -> 2-Dehydro-3-deoxy-D-arabino-heptonate 7-phosphate + Phosphate  (cytosol)
   Genes: WP_045275371.1

2. 3-dehydroquinate synthase, EC 4.2.3.4
   2-Dehydro-3-deoxy-D-arabino-heptonate 7-phosphate -> 3-Dehydroquinate + Phosphate  (cytosol)
   Genes: WP_045276875.1

3. 3-dehydroquinate dehydratase, irreversible, EC 4.2.1.10
   3-Dehydroquinate -> 3-Dehydroshikimate + H2O  (cytosol)
   Genes: WP_045276876.1

4. Shikimate dehydrogenase, EC 1.1.1.282
   3-Dehydroshikimate + H+ + NADPH <-> NADP+ + Shikimate  (cytosol)
   Genes: WP_084613621.1 or WP_084613741.1

5. Shikimate kinase, EC 2.7.1.71
   ATP + Shikimate -> ADP + H+ + Shikimate 5-phosphate  (cytosol)
   Genes: WP_045276874.1

6. 3-phosphoshikimate 1-carboxyvinyltransferase, EC 2.5.1.19
   Phosphoenolpyruvate + Shikimate 5-phosphate <-> 5-O-(1-Carboxyvinyl)-3-phosphoshikimate + Phosphate  (cytosol)
   Genes: WP_045274817.1

7. Chorismate synthase, EC 4.2.3.5
   5-O-(1-Carboxyvinyl)-3-phosphoshikimate -> Chorismate + Phosphate  (cytosol)
   Genes: WP_045276873.1

8. Anthranilate synthase, EC 4.1.3.27
   Chorismate + L-Glutamine -> Anthranilate + L-Glutamate + H+ + Pyruvate  (cytosol)
   Genes: WP_045274063.1 or WP_084613404.1

9. Anthranilate phosphoribosyltransferase, EC 2.4.2.18
   Anthranilate + 5-Phospho-alpha-D-ribose 1-diphosphate -> Diphosphate + N-(5-Phospho-D-ribosyl)anthranilate  (cytosol)
   Genes: WP_045277026.1

10. Phosphoribosylanthranilate isomerase (irreversible), EC 5.3.1.24
   N-(5-Phospho-D-ribosyl)anthranilate -> 1-(2-Carboxyphenylamino)-1-deoxy-D-ribulose 5-phosphate  (cytosol)
   Genes: WP_045276157.1

11. Indole-3-glycerol-phosphate synthase, EC 4.1.1.48
   1-(2-Carboxyphenylamino)-1-deoxy-D-ribulose 5-phosphate + H+ -> C'-(3-Indolyl)-glycerol 3-phosphate + CO2 + H2O  (cytosol)
   Genes: WP_045276899.1

12. Tryptophan synthase (indoleglycerol phosphate), EC 4.2.1.20
   C'-(3-Indolyl)-glycerol 3-phosphate + L-Serine -> Glyceraldehyde 3-phosphate + H2O + L-Tryptophan  (cytosol)
   Genes: WP_045276900.1 and WP_045276901.1

13. Tryptophan synthase (indoleglycerol phosphate), EC 4.2.1.20
   C'-(3-Indolyl)-glycerol 3-phosphate -> Glyceraldehyde 3-phosphate + Indole  (cytosol)
   Genes: WP_045276900.1 and WP_045276901.1

14. Tryptophan synthase (indole), EC 4.2.1.20
   Indole + L-Serine -> H2O + L-Tryptophan  (cytosol)
   Genes: WP_045276900.1 and WP_045276901.1

15. Phenylalanine transaminase, EC 2.6.1.9
   2-Oxoglutarate + L-Phenylalanine <-> L-Glutamate + Phenylpyruvate  (cytosol)
   Genes: WP_045275771.1 or WP_045276773.1 or WP_045277252.1

16. Tyrosine transaminase, EC 2.6.1.1, 2.6.1.5, 2.6.1.57
   2-Oxoglutarate + L-Tyrosine <-> 3-(4-Hydroxyphenyl)pyruvate + L-Glutamate  (cytosol)
   Genes: WP_045275771.1 or WP_045276773.1 or WP_045277252.1

17. Indolepyruvate ferredoxin oxidoreductase (phenylpyvurate)
   CoA + Phenylpyruvate + Ferredoxin (oxidized form 4:2) <-> CO2 + H+ + Phenylacetyl-CoA + Ferredoxin (reduced form 4:2)  (cytosol)

18. Chorismate mutase, EC 5.4.99.5
   Chorismate -> Prephenate  (cytosol)
   Genes: WP_045276760.1

19. Prephenate dehydrogenase, EC 1.3.1.12
   NAD+ + Prephenate -> 3-(4-Hydroxyphenyl)pyruvate + CO2 + NADH  (cytosol)
   Genes: WP_045275325.1 or WP_045276760.1

20. Prephenate dehydratase, EC 4.2.1.91
   H+ + Prephenate -> CO2 + H2O + Phenylpyruvate  (cytosol)
   Genes: WP_045274615.1

21. Indole 3 pyruvate decarboxylase, EC 4.1.1.74
   H+ + Indolepyruvate <-> CO2 + Indole 3 acetaldehyde  (cytosol)

Subsystem: Tyrosine, Tryptophan, and Phenylalanine Metabolism